Organism: Medicago truncatula
Source: MapMan bin assignment (PLAZA 5.0)

NADPH-dependent (2):
Medtr1g053160, Medtr5g024900

Ferredoxin-dependent (FTR) complex (2):
Medtr6g004100, Medtr6g008220

MapMan bin: Redox homeostasis > thiol-based redox regulation > thioredoxin reductase activities
Identifier: 10.4.1
Parent bin: Redox homeostasis > thiol-based redox regulation
Child terms with annotated genes: Redox homeostasis > thiol-based redox regulation > thioredoxin reductase activities > NADPH-dependent thioredoxin reductase (2); Redox homeostasis > thiol-based redox regulation > thioredoxin reductase activities > ferredoxin-dependent thioredoxin reductase (FTR) complex (2)
